Nitrogen metabolism in Fusarium circinatum

Class: Energy metabolism. Proteins placed by automatic annotation (unreviewed entries).

Member: glutamate synthase (NADH) (EC 1.4.1.14). Genes: FCIRC_831 (A0A8H5UKP6)
  2 L-glutamate + NAD(+) = L-glutamine + 2-oxoglutarate + NADH + H(+) [RHEA:13753]
